Path2Models BMID000000141157: D-Glutamine and D-glutamate metabolism
Organism: Rickettsia africae (strain ESF-5)
6 reactions and 9 genes.
The model assigns no subsystems; reactions are grouped by the KEGG pathway of their KEGG reaction, so a group may be only a fragment of its pathway. Arrows are two-way because the pipeline did not curate directions.

1. UDP-N-acetylmuramoyl-L-alanine:D-glutamate ligase(ADP-forming), EC 6.3.2.9
   H(+) + ADP + phosphate + UDP-N-acetylmuramoyl-L-alanyl-D-glutamate(4-) <=> UDP-N-acetylmuramoyl-L-alaninate(3-) + ATP + D-glutamate  (intracellular)
   Genes: RAF_ORF0522 or MetaCyc_GJCT_494_MONOMER

2. glutamate racemase, EC 5.1.1.3
   L-glutamate <=> D-glutamate  (intracellular)

3. UDP-N-acetylmuramate:L-alanine ligase (ADP-forming), EC 6.3.2.8
   H(+) + UDP-N-acetylmuramoyl-L-alaninate(3-) + ADP + phosphate <=> ATP + L-alanine zwitterion + UDP-N-acetyl-alpha-D-muramate  (intracellular)
   Genes: RAF_ORF0308 or MetaCyc_GJCT_292_MONOMER

4. L-Glutamine amidohydrolase, EC 1.4.1.13, 1.4.7.1, 3.5.1.2, 3.5.1.38, 4.3.3.6, 6.3.5.4, 6.3.5.5
   H2O + L-glutamine zwitterion <=> NH4(+) + L-glutamate  (intracellular)
   Genes: RAF_ORF0615 or MetaCyc_GJCT_5_MONOMER

5. L-glutamate:NAD+ oxidoreductase (deaminating), EC 1.4.1.2, 1.4.1.3, 1.4.1.4
   H2O + NAD(+) + L-glutamate <=> H(+) + NADH(2-) + NH4(+) + 2-oxoglutarate  (intracellular)
   Genes: RAF_ORF1070 or RAF_ORF0112 or MetaCyc_GJCT_991_MONOMER

6. L-Glutamate:NADP+ oxidoreductase (deaminating), EC 1.4.1.13, 1.4.1.2, 1.4.1.3, 1.4.1.4
   H2O + NADP(+) + L-glutamate <=> H(+) + NH4(+) + 2-oxoglutarate + NADPH  (intracellular)
   Genes: RAF_ORF0112 or RAF_ORF1070 or MetaCyc_GJCT_5_MONOMER

Genes: RAF_ORF1070, RAF_ORF0112, MetaCyc_GJCT_991_MONOMER, RAF_ORF0308, MetaCyc_GJCT_292_MONOMER, RAF_ORF0522, MetaCyc_GJCT_494_MONOMER, RAF_ORF0615, MetaCyc_GJCT_5_MONOMER